AGORA2 Clostridium disporicum 2789STDY5608827: Vitamin B12 metabolism
Organism: Clostridium disporicum 2789STDY5608827
20 reactions and 12 genes.

reaction | equation | compartment | EC | gene rule | PMID
CBIAT: Cobinamide adenyltransferase | ATP + Cobinamide + H+ <=> Adenosyl cobinamide + triphosphate(5-) | cytosol | 2.5.1.17 | ARA36_RS11035 | -
ADOCBIK: Adenosyl cobinamide kinase | Adenosyl cobinamide + ATP => Adenosyl cobinamide phosphate + ADP + H+ | cytosol | 2.7.1.156 | ARA36_RS14135 | -
ACBIPGT: Adenosyl cobinamide phosphate guanyltransferase | Adenosyl cobinamide phosphate + GTP + H+ => Adenosine-GDP-cobinamide + Diphosphate | cytosol | 2.7.1.156 | ARA36_RS14135 | -
ADOCBLS: Adenosylcobalamin 5-phosphate synthase | Adenosine-GDP-cobinamide + N1-(alpha-D-ribosyl)-5,6-dimethylbenzimidazole => Adenosylcobalamin + GMP + H+ | cytosol | 3.1.3.73 | ARA36_RS14140 | -
ADOCBIK2: Adenosyl cobinamide kinase (GTP) | Adenosyl cobinamide + GTP => Adenosyl cobinamide phosphate + GDP + H+ | cytosol | 2.7.1.156 | ARA36_RS14135 | -
CPC3MT: precorrin-3B C17-methyltransferase | S-Adenosyl-L-methionine + cobalt-precorrin 3 => S-Adenosyl-L-homocysteine + cobalt-precorrin 4 | cytosol | 2.1.1.131 | ARA36_RS09360 | -
P1CM: S adenosyl L methionine precorrin 1 C methyltransferase | S-Adenosyl-L-methionine + Precorrin 1 <=> S-Adenosyl-L-homocysteine + dihydrosirohydrochlorin | cytosol | - | ARA36_RS12840 | -
UPP3MT3: S adenosyl L methionine uroporphyrinogen III C methyltransferase | S-Adenosyl-L-methionine + Uroporphyrinogen III <=> S-Adenosyl-L-homocysteine + H+ + Precorrin 1 | cytosol | - | ARA36_RS12840 | -
CPC8MM: precorrin-8X methylmutase | cobalt-precorrin 8 <=> Cobyrinate | cytosol | 5.4.1.2 | ARA36_RS09395 | -
CPPPGO2: Oxygen Independent coproporphyrinogen-III oxidase | 2 S-Adenosyl-L-methionine + Coproporphyrinogen III => 2 CO2 + 2 5-Deoxyadenosine + 2 L-methionine + Protoporphyrinogen IX | cytosol | 1.3.99.22 | - | -
CYRDAAT: cob(I)yrinic acid a,c-diamide adenosyltransferase | ATP + Cob(I)yrinate a,c diamide + H+ => Adenosyl cobyrinate diamide + triphosphate(5-) | cytosol | 2.5.1.17 | ARA36_RS11035 | -
ADCYRS: adenosylcobyric acid synthase (glutamine-hydrolysing) | Adenosyl cobyrinate diamide + 4 ATP + 4 L-glutamine + 4 H2O => adenosyl-cobyric acid + 4 ADP + 4 L-glutamate + 4 H+ + 4 phosphate | cytosol | 6.3.5.10 | ARA36_RS14185 | -
ADCPS1: adenosylcobinamide-phosphate synthase | adenosyl-cobyric acid + 1-Aminopropan-2-ol + ATP => Adenosyl cobinamide + ADP + H+ + phosphate | cytosol | 6.3.1.10 | ARA36_RS14155 | -
ADCPS2: adenosylcobinamide-phosphate synthase | adenosyl-cobyric acid + D-1-Aminopropan-2-ol O-phosphate + ATP => Adenosyl cobinamide phosphate + ADP + H+ + phosphate | cytosol | 6.3.1.10 | ARA36_RS14155 | -
PC17M: precorrin-3B C17-methyltransferase | S-Adenosyl-L-methionine + Precorrin 3B => S-Adenosyl-L-homocysteine + 3 H+ + Precorrin 4 | cytosol | 2.1.1.131 | ARA36_RS09360 | -
PC8XM: precorrin-8X methylmutase | H+ + Precorrin 8 => Hydrogenobyrinate | cytosol | 5.4.1.2 | ARA36_RS09395 | -
RZ5PP: alpha-ribazole 5-phosphate phosphatase | N1-(5-Phospho-alpha-D-ribosyl)-5,6-dimethylbenzimidazole + H2O => phosphate + N1-(alpha-D-ribosyl)-5,6-dimethylbenzimidazole | cytosol | 3.1.3.- | ARA36_RS14150 | -
SHCHCC2: sirohydrochlorin cobaltochelatase, irreversible | Co2+ + sirohydrochlorin => cobalt-precorrin 2 + H+ | cytosol | 4.99.1.3 | ARA36_RS09405 | -
SHCHF: sirohydrochlorin ferrochelatase | Fe2+ + sirohydrochlorin => 3 H+ + Siroheme | cytosol | 2.1.1.107, 1.3.1.76, 4.99.1.4 | ARA36_RS09405 or ARA36_RS12830 | -
THRPD: threonine-phosphate decarboxylase | H+ + L-Threonine O-3-phosphate => D-1-Aminopropan-2-ol O-phosphate + CO2 | cytosol | 4.1.1.81 | ARA36_RS14160 | -

Genes: ARA36_RS14135, ARA36_RS14155, ARA36_RS14185, ARA36_RS14140, ARA36_RS11035, ARA36_RS09360, ARA36_RS09395, ARA36_RS12840, ARA36_RS14150, ARA36_RS09405, ARA36_RS12830, ARA36_RS14160